A KEGG organism pathway
Organism: Cellulomonas shaoxiangyii (Prokaryotes > Bacteria > Actinomycetota > Cellulomonas)
Derived from the reference map by orthology, which does not show that the pathway is active here.

## Reactions
- L-Glutamate => gamma-L-Glutamyl-L-cysteine. ATP + L-Glutamate + L-Cysteine <=> ADP + Orthophosphate + gamma-L-Glutamyl-L-cysteine (R00894, EC 6.3.2.2). Catalysed by glutamate---cysteine ligase / carboxylate-amine ligase: E5225_04680, E5225_06570.
- 5-Oxoproline => L-Glutamate. ATP + 5-Oxoproline + 2 H2O <=> ADP + Orthophosphate + L-Glutamate (R00251, EC 3.5.2.9). Catalysed by 5-oxoprolinase (ATP-hydrolysing) subunit A: E5225_03780, pxpA (E5225_11855).
- Glutathione => Cys-Gly + L-Glutamate. Glutathione + H2O <=> Cys-Gly + L-Glutamate (R00494, EC 3.4.19.13). Catalysed by gamma-glutamyltranspeptidase / glutathione hydrolase: E5225_02440, ggt (E5225_05315).
- Cys-Gly => Glycine + L-Cysteine. Cys-Gly + H2O <=> L-Cysteine + Glycine (R00899, EC 3.4.11.1, 3.4.11.2). Catalysed by leucyl aminopeptidase: E5225_07260, E5225_13025; aminopeptidase N: pepN (E5225_11285).
- Glutathione + L-Amino acid => (5-L-Glutamyl)-L-amino acid + Cys-Gly. Glutathione + L-Amino acid <=> Cys-Gly + (5-L-Glutamyl)-L-amino acid (R01262, EC 2.3.2.2). Catalysed by gamma-glutamyltranspeptidase / glutathione hydrolase: E5225_02440, ggt.
- R-S-Glutathione => R-S-Cysteinylglycine + L-Glutamate. R-S-Glutathione + H2O <=> R-S-Cysteinylglycine + L-Glutamate (R03916, EC 2.3.2.2). Catalysed by gamma-glutamyltranspeptidase / glutathione hydrolase: E5225_02440, ggt.
- R-S-Cysteinylglycine => S-Substituted L-cysteine + Glycine. R-S-Cysteinylglycine + H2O <=> S-Substituted L-cysteine + Glycine (R04951, EC 3.4.11.1, 3.4.11.2). Catalysed by leucyl aminopeptidase: E5225_07260, E5225_13025; aminopeptidase N: pepN.
- NADP+ => NADPH. Isocitrate + NADP+ <=> 2-Oxoglutarate + CO2 + NADPH + H+ (R00267, EC 1.1.1.42). Catalysed by isocitrate dehydrogenase: E5225_04930.
- NADP+ => NADPH. 6-Phospho-D-gluconate + NADP+ <=> D-Ribulose 5-phosphate + CO2 + NADPH + H+ (R01528, EC 1.1.1.44). Catalysed by 6-phosphogluconate dehydrogenase: gnd (E5225_00015), gndA (E5225_09615).
- NADP+ => NADPH. beta-D-Glucose 6-phosphate + NADP+ <=> D-Glucono-1,5-lactone 6-phosphate + NADPH + H+ (R02736, EC 1.1.1.363, 1.1.1.49). Catalysed by glucose-6-phosphate 1-dehydrogenase: E5225_00830, E5225_08020.
- Putrescine => Spermidine. S-Adenosylmethioninamine + Putrescine <=> 5'-Methylthioadenosine + Spermidine (R01920, EC 2.5.1.16). Catalysed by spermidine synthase: E5225_00235.
- Cadaverine => Aminopropylcadaverine. S-Adenosylmethioninamine + Cadaverine <=> 5'-Methylthioadenosine + Aminopropylcadaverine (R08359, EC 2.5.1.16). Catalysed by spermidine synthase: E5225_00235.

This pathway is Glutathione metabolism - Cellulomonas shaoxiangyii.
KEGG pathway celz00480
Class: Metabolism > Metabolism of other amino acids
